One subsystem of EMBL GEMs Prevotella fusca JCM 17724 W1435, a genome-scale metabolic model of Prevotella fusca JCM 17724 W1435: 8 reactions and 8 genes.
The model file names no subsystems; reactions are grouped by the subsystem or pathway that their identifiers have in BiGG, VMH, KEGG or MetaCyc, so a group may be only a fragment of its pathway.

- L-Alanine <-> D-Alanine in the cytosol. Alanine racemase (EC 5.1.1.1), encoded by WP_025078090.1.
- 2-Oxoglutarate + L-Alanine <-> L-Glutamate + Pyruvate in the cytosol. L-alanine transaminase (EC 2.6.1.2), encoded by WP_025078632.1 or WP_050696319.1.
- 2-Oxoglutarate + L-Aspartate <-> L-Glutamate + Oxaloacetate in the cytosol. Aspartate transaminase (EC 2.6.1.1), encoded by WP_025078632.1 or WP_050696064.1 or WP_050696319.1.
- L-Asparagine + H2O -> L-Aspartate + Ammonium in the periplasm. L-asparaginase (EC 3.5.1.38), encoded by WP_050696293.1.
- L-Asparagine + H2O -> L-Aspartate + Ammonium in the cytosol. L-asparaginase (EC 3.5.1.38), encoded by WP_050696293.1.
- L-Aspartate + ATP + L-Glutamine + H2O -> AMP + L-Asparagine + L-Glutamate + H+ + Diphosphate in the cytosol. Asparagine synthase (glutamine-hydrolysing) (EC 6.3.5.4), encoded by WP_025078476.1.
- L-Aspartate + ATP + Ammonium -> AMP + L-Asparagine + H+ + Diphosphate in the cytosol. Asparagine synthetase (EC 6.3.1.1), encoded by WP_025077917.1.
- L-Aspartate -> Fumarate + Ammonium in the cytosol. L-aspartase (EC 4.3.1.1), encoded by WP_025077683.1.

Genes: WP_025078090.1, WP_025078632.1, WP_050696319.1, WP_050696293.1, WP_025078476.1, WP_025077917.1, WP_025077683.1, WP_050696064.1

Subsystem: Alanine and Aspartate Metabolism